hormone metabolism > brassinosteroid > synthesis-degradation > sterols > FACKEL
Physcomitrium patens, MapMan bin assignment (MapMan 3, cosmoss V1.6)

Identifier: 17.3.1.2.4
Parent bin: hormone metabolism > brassinosteroid > synthesis-degradation > sterols

Genes assigned to this bin (1):
- Pp1s15_288V6.1
